Nucleotides in Tateyamaria omphalii DOK1 4
Subsystem of EMBL GEMs Tateyamaria omphalii DOK1 4, a genome-scale metabolic model of Tateyamaria omphalii DOK1 4. It holds 4 reactions and 3 genes.
The model file names no subsystems; reactions are grouped by the subsystem or pathway that their identifiers have in BiGG, VMH, KEGG or MetaCyc, so a group may be only a fragment of its pathway.

1. Adenylate kinase (d form)
   DAMP + DATP <-> 2 DADP  (cytosol)
   Genes: WP_076630694.1

2. Adenylate kinase
   CMP + CTP <-> 2 CDP  (cytosol)
   Genes: WP_076628828.1

3. Adenylate kinase
   CTP + DCMP <-> CDP + DCDP  (cytosol)
   Genes: WP_076628828.1

4. Sulfate adenylyltransferase, EC 2.7.7.4
   ATP + H+ + Sulfate -> Adenosine 5'-phosphosulfate + Diphosphate  (cytosol)
   Genes: WP_076628358.1